A KEGG organism pathway
Organism: Trichoderma asperellum (Eukaryotes > Fungi > Ascomycetes > Sordariomycetes)
Projected from a reference pathway through KEGG orthologs, so not all of it need apply to this organism.

[Interactions and regulation (reference wiring, genes placed by orthology)]
- 3',5'-Cyclic AMP activates TrAFT101_004068/TrAFT101_010197.
- GB1 activates TrAFT101_011041.

[Genes]
- TrAFT101_004068 (36611429): protein kinase A [K04345; EC 2.7.11.11]
- TrAFT101_010197 (36612273): protein kinase A [K04345; EC 2.7.11.11]
- TrAFT101_011041 (36612710): Ras homolog gene family, member A [K04513]
- GB1 (36609123): guanine nucleotide-binding protein G(I)/G(S)/G(T) subunit beta-1 [K04536]
- GNA3 (36607507): guanine nucleotide-binding protein G(i) subunit alpha [K04630]
- CTG1 (36618088): guanine nucleotide-binding protein G(i) subunit alpha [K04630]
- TrAFT101_002224 (36614796): adiponectin receptor [K07297]
- TrAFT101_003383 (36617669): adiponectin receptor [K07297]
- TrAFT101_001810 (90966152): adiponectin receptor [K07297]
- TrAFT101_001814 (90966156): adiponectin receptor [K07297]
- TrAFT101_010341 (36615389): solute carrier family 40 (iron-regulated transporter), member 1 [K14685]

Name of this pathway: Hormone signaling - Trichoderma asperellum
KEGG pathway tasp04081
Class: Environmental Information Processing > Signaling molecules and interaction
